A KEGG organism pathway
Organism: Brevundimonas nasdae (Prokaryotes > Bacteria > Alphaproteobacteria > Brevundimonas)
Genes are placed on KEGG's reference pathway by orthology. The organism may not use every step.

Genes:
  KWG56_09090: CoA transferase [K01796; EC 5.1.99.4]
  KWG56_10920: AMP-binding protein [K01897; EC 6.2.1.3]
  nudC (KWG56_12885): NAD(+) diphosphatase [K03426; EC 3.6.1.22]
  KWG56_17640: NADP-dependent isocitrate dehydrogenase [K00031; EC 1.1.1.42]
  KWG56_14515: hydroxymethylglutaryl-CoA lyase [K01640; EC 4.1.3.4]
  KWG56_00975: catalase [K03781; EC 1.11.1.6]
  KWG56_16005: catalase [K03781; EC 1.11.1.6]
  KWG56_09175: superoxide dismutase family protein [K04565; EC 1.15.1.1]
  KWG56_08200: superoxide dismutase [K04564; EC 1.15.1.1]
  KWG56_10750: superoxide dismutase [K04564; EC 1.15.1.1]

Name of this pathway: Peroxisome - Brevundimonas nasdae
KEGG pathway bnd04146
Class: Cellular Processes > Transport and catabolism

Peroxisomes are essential organelles that play a key role in redox signalling and lipid homeostasis. They contribute to many crucial metabolic processes such as fatty acid oxidation, biosynthesis of ether lipids and free radical detoxification. The biogenesis of peroxisomes starts with the early peroxins PEX3, PEX16 and PEX19 and proceeds via several steps. The import of membrane proteins into peroxisomes needs PEX19 for recognition, targeting and insertion via docking at PEX3. Matrix proteins in the cytosol are recognized by peroxisomal targeting signals (PTS) and transported to the docking complex at the peroxisomal membrane. Peroxisomes' deficiencies lead to severe and often fatal inherited peroxisomal disorders (PD). PDs are usually classified in two groups. The first group is disorders of peroxisome biogenesis which include Zellweger syndrome, and the second group is single peroxisomal enzyme deficiencies.
